One subsystem of EMBL GEMs Streptacidiphilus oryzae TH49, a genome-scale metabolic model of Streptacidiphilus oryzae TH49: 109 reactions and 132 genes.
The model file names no subsystems; reactions are grouped by the subsystem or pathway that their identifiers have in BiGG, VMH, KEGG or MetaCyc, so a group may be only a fragment of its pathway.

- (S)-Propane-1,2-diol [extracellular space] <=> (S)-Propane-1,2-diol [cytosol]. S-Propane-1,2-diol facilitated transport, encoded by WP_037571347.1.
- H2O + 2-Hydroxyhepta-2-4-dienedioate => 2,4-Dihydroxyhept-2-enedioate in the cytosol. 2hh24dd hydratase, encoded by WP_037569225.1 or WP_037577531.1.
- 2,4-Dihydroxyhept-2-enedioate => Pyruvate + Succinic semialdehyde in the cytosol. 2,4-dihydroxyhept-2-ene-1,7-dioic acid aldolase (EC 4.1.2.52), no gene assigned.
- Methylisocitrate <=> Pyruvate + Succinate in the cytosol. Methylisocitrate lyase (EC 4.1.3.30), encoded by WP_037571386.1 or WP_051941112.1.
- 5-Dehydro-D-gluconate + H+ + NADPH <=> D-Gluconate + NADP+ in the cytosol. 5-dehydro-D-gluconate reductase (EC 1.1.1.69), encoded by WP_037569107.1 or WP_037571177.1.
- ATP + D-Gluconate => 6-Phospho-D-gluconate + ADP + H+ in the cytosol. Gluconokinase (EC 2.7.1.12), encoded by WP_037572374.1.
- Arbutin 6-phosphate + H2O => D-Glucose 6-phosphate + Hydroquinone in the cytosol. Arbutin 6-phosphate glucohydrolase (EC 3.2.1.86), encoded by WP_037570260.1.
- D-Glucose 1-phosphate <=> D-Glucose 6-phosphate in the cytosol. Phosphoglucomutase (EC 5.4.2.5), encoded by WP_037571042.1 or WP_037577608.1.
- D-Glucose 6-phosphate + UDPglucose => H+ + Alpha,alpha'-Trehalose 6-phosphate + UDP in the cytosol. Alpha,alpha-trehalose-phosphate synthase (UDP-forming) (EC 2.4.1.15), encoded by WP_037573718.1.
- H2O + Alpha,alpha'-Trehalose 6-phosphate => D-Glucose 6-phosphate + D-Glucose in the cytosol. Trehalose-6-phosphate hydrolase (EC 3.2.1.93), encoded by WP_037571272.1 or WP_084704079.1.
- D-Glucose <=> D-Fructose in the cytosol. Xylose isomerase (EC 5.3.1.5), encoded by WP_037572925.1.
- ATP + D-Fructose => ADP + D-Fructose 6-phosphate + H+ in the cytosol. Hexokinase (D-fructose:ATP) (EC 2.7.1.4), encoded by WP_037570570.1 or WP_037571245.1 or WP_037577805.1.
- D-Fructose 6-phosphate + H2O => D-Fructose + Phosphate in the cytosol. D-fructose 6-phosphate phosphatase, encoded by WP_037577574.1.
- D-Mannose 6-phosphate <=> D-Fructose 6-phosphate in the cytosol. Mannose-6-phosphate isomerase (EC 5.3.1.8), encoded by WP_037569692.1 or WP_037575796.1.
- H2O + Alpha,alpha'-Trehalose 6-phosphate => Phosphate + Trehalose in the cytosol. Trehalose-phosphatase (EC 3.1.3.12), encoded by WP_037580039.1 and WP_051940230.1.
- Trehalose <=> Maltose in the cytosol. Maltose trehalose isomerase (EC 5.4.99.16), encoded by WP_037572695.1 or WP_051941435.1.
- Maltose + Maltotriose => D-Glucose + Maltotetraose in the cytosol. Amylomaltase (maltotriose) (EC 2.4.1.25), encoded by WP_037576323.1.
- Maltose + Maltotetraose => D-Glucose + Maltopentaose in the cytosol. Amylomaltase (maltotetraose) (EC 2.4.1.25), encoded by WP_037576323.1.
- Maltose + Maltopentaose => D-Glucose + Maltohexaose in the cytosol. Amylomaltase (maltopentaose) (EC 2.4.1.25), encoded by WP_037576323.1.
- Maltose + Maltohexaose => D-Glucose + Maltoheptaose in the cytosol. Amylomaltase (maltohexaose) (EC 2.4.1.25), encoded by WP_037576323.1.
- H2O + Maltoheptaose => D-Glucose + Maltohexaose in the cytosol. Maltodextrin glucosidase (maltoheptaose) (EC 3.2.1.20), encoded by WP_037568882.1.
- H2O + Maltohexaose => D-Glucose + Maltopentaose in the cytosol. Maltodextrin glucosidase (maltohexaose) (EC 3.2.1.20), encoded by WP_037568882.1.
- H2O + Maltopentaose => D-Glucose + Maltotetraose in the cytosol. Maltodextrin glucosidase (maltopentaose) (EC 3.2.1.74), encoded by WP_037568882.1.
- H2O + Maltotetraose => D-Glucose + Maltotriose in the cytosol. Maltodextrin glucosidase (maltotetraose), encoded by WP_037568882.1.
- H2O + Maltotriose => D-Glucose + Maltose in the cytosol. Maltodextrin glucosidase (maltotriose) (EC 3.2.1.20), encoded by WP_037568882.1.
- N-acetylmuramate 6-phosphate + H2O => N-Acetyl-D-glucosamine 6-phosphate + D-Lactate in the cytosol. N-acetylmuramate 6-phosphate hydrolase (EC 4.2.1.126), encoded by WP_051939618.1.
- N-Acetyl-D-glucosamine 6-phosphate + H2O => Acetate + D-Glucosamine 6-phosphate in the cytosol. N-acetylglucosamine-6-phosphate deacetylase (EC 3.5.1.25), encoded by WP_037573739.1.
- D-Glucosamine 6-phosphate + H2O => D-Fructose 6-phosphate + Ammonium in the cytosol. Glucosamine-6-phosphate deaminase (EC 3.5.99.6), encoded by WP_037573302.1.
- N-Acetyl-D-mannosamine 6-phosphate <=> N-Acetyl-D-glucosamine 6-phosphate in the cytosol. N-acetylmannosamine 6-phosphate epimerase (EC 5.1.3.9), encoded by WP_037571243.1.
- N-Acetylneuraminate => N-Acetyl-D-mannosamine + Pyruvate in the cytosol. N-Acetylneuraminate lyase (EC 4.1.3.3), no gene assigned.
- N-Acetyl-D-mannosamine + ATP => N-Acetyl-D-mannosamine 6-phosphate + ADP + H+ in the cytosol. N-acetyl-D-mannosamine kinase (EC 2.7.1.60), encoded by WP_037571245.1.
- D-Glyceraldehyde + H+ + NADH <=> Glycerol + NAD+ in the cytosol. Alcohol dehydrogenase (glycerol) (EC 1.1.1.72), encoded by WP_037571503.1 or WP_037575090.1.
- Glycerol + NAD+ => Dihydroxyacetone + H+ + NADH in the cytosol. Glycerol dehydrogenase (EC 1.1.1.6), no gene assigned.
- ATP + Glycerol => ADP + Glycerol 3-phosphate + H+ in the cytosol. Glycerol kinase (EC 2.7.1.30), encoded by WP_037571349.1.
- Glycerol 3-phosphate + H2O => Glycerol + Phosphate in the cytosol. Glycerol-3-phosphatase (EC 3.1.3.21), encoded by WP_037577574.1 or WP_037578794.1.
- H2O + NAD+ + Phenylacetaldehyde <=> 2 H+ + NADH + Phenylacetic acid in the cytosol. Aldehyde dehydrogenase (phenylacetaldehyde, NAD) (EC 1.2.1.5), encoded by WP_037570962.1 or WP_037576199.1.
- ATP + CoA + Phenylacetic acid => AMP + Phenylacetyl-CoA + Diphosphate in the cytosol. Phenylacetate-CoA ligase (EC 6.2.1.30), encoded by WP_037568862.1.
- H+ + NADPH + O2 + Phenylacetyl-CoA => H2O + NADP+ + Ring 1,2-epoxyphenylacetyl-CoA in the cytosol. Ring 1,2-phenylacetyl-CoA epoxidase (NADPH), encoded by WP_037577836.1 and WP_037577837.1 and WP_037577838.1 and WP_037582145.1 and WP_037582147.1.
- Ring 1,2-epoxyphenylacetyl-CoA <=> 2-oxepin-2(3H)-ylideneacetyl-CoA in the cytosol. Ring 1,2-epoxyphenylacetyl-CoA isomerase (oxepin-CoA forming), encoded by WP_037573130.1 or WP_037574526.1.
- 2-oxepin-2(3H)-ylideneacetyl-CoA + 2 H2O + NADP+ => 3-oxo-5,6-dehydrosuberyl-CoA + 2 H+ + NADPH in the cytosol. Oxepin-CoA hydrolase/ 3-oxo-5,6-dehydrosuberyl-CoA semialdehyde dehydrogenase (NADP+), no gene assigned.
- 3-oxo-5,6-dehydrosuberyl-CoA + CoA => 2,3-dehydroadipyl-CoA + Acetyl-CoA in the cytosol. 3-oxo-5,6-dehydrosuberyl-CoA thiolase (EC 2.3.1.223), encoded by (WP_037573130.1 and WP_037577665.1) or (WP_037574526.1 and WP_037577665.1).
- 2,3-dehydroadipyl-CoA + H2O <=> (3S)-3-Hydroxyadipyl-CoA in the cytosol. 2,3-dehydroadipyl-CoA hydratase (EC 4.2.1.17), encoded by WP_037571844.1 or WP_051941315.1.
- (3S)-3-Hydroxyadipyl-CoA + NAD+ <=> H+ + NADH + 3-Oxoadipyl-CoA in the cytosol. 3-hydroxyadipyl-CoA dehydrogenase (NAD+) (EC 1.1.1.35), no gene assigned.
- Butanal + H2O + NAD+ => Butyrate (n-C4:0) + 2 H+ + NADH in the cytosol. Aldehyde dehydrogenase (butanal, NAD), encoded by WP_037575613.1 or WP_084703747.1.
- Allantoate + 2 H+ + 2 H2O => CO2 + 2 Ammonium + (-)-Ureidoglycolate in the cytosol. Allantoate amidohydrolase (EC 3.5.3.9), encoded by WP_051940370.1.
- D-Altronate => 2-Dehydro-3-deoxy-D-gluconate + H2O in the cytosol. Altronate hydrolase (EC 4.2.1.7), encoded by WP_037577597.1.
- L-Arabinose <=> L-Ribulose in the cytosol. L-arabinose isomerase (EC 5.3.1.4), encoded by WP_037570455.1.
- ATP + L-Ribulose => ADP + H+ + L-Ribulose 5-phosphate in the cytosol. L-ribulokinase (L-ribulose) (EC 2.7.1.16), encoded by WP_084703854.1 or WP_084704962.1.
- L-Ribulose 5-phosphate <=> D-Xylulose 5-phosphate in the cytosol. L-ribulose-phosphate 4-epimerase (EC 5.1.3.4), encoded by WP_051941348.1.
- L-Arginine + H2O => L-Citrulline + Ammonium in the cytosol. Arginine deiminase (EC 3.5.3.6), encoded by WP_037570588.1 or WP_037571894.1.
- H2O + 6pgg c => D-Glucose 6-phosphate + D-Glucose in the cytosol. 6-phospho-beta-glucosidase, encoded by WP_037568748.1 or WP_037570260.1.
- H2O + Cyclic diguanosine monophosphate => H+ + 5-Phosphoguanylyl(3->5)guanosine in the cytosol. 3,5-cyclic-nucleotide phosphodiesterase, encoded by WP_037571155.1 or WP_037572237.1 or WP_084704069.1 or WP_084704237.1 or WP_084704338.1 or WP_084704681.1.
- Cytidine + H2O => Cytosine + D-Ribose in the cytosol. Cytidine hydrolase (EC 3.2.2.8), encoded by WP_051939508.1.
- ATP + D-Ribose => ADP + H+ + Alpha-D-Ribose 5-phosphate in the cytosol. Ribokinase (EC 2.7.1.15), encoded by WP_037573514.1 or WP_051939095.1 or WP_063836937.1.
- H2O + Alpha-D-Ribose 5-phosphate => Phosphate + D-Ribose in the cytosol. Ribose 5-phosphate phosphatase, encoded by WP_037577574.1.
- ATP + Deoxyribose => 2-Deoxy-D-ribose 5-phosphate + ADP + H+ in the cytosol. Deoxyribokinase (EC 2.7.1.15), encoded by WP_063836937.1.
- 2-Deoxy-D-ribose 5-phosphate => Acetaldehyde + Glyceraldehyde 3-phosphate in the cytosol. Deoxyribose-phosphate aldolase (EC 4.1.2.4), encoded by WP_037580788.1.
- Acetaldehyde + H2O + NAD+ => Acetate + 2 H+ + NADH in the cytosol. Aldehyde dehydrogenase (acetaldehyde, NAD) (EC 1.2.1.5), encoded by WP_037569219.1 or WP_037575613.1 or WP_037576199.1 or WP_084703747.1.
- D-Tagatose 1,6-biphosphate <=> Dihydroxyacetone phosphate + Glyceraldehyde 3-phosphate in the cytosol. Tagatose-bisphosphate aldolase (EC 4.1.2.40), encoded by WP_063837103.1 or (WP_037573742.1 and WP_084704126.1).
- L-Rhamnulose 1-phosphate <=> Dihydroxyacetone phosphate + L-Lactaldehyde in the cytosol. Rhamnulose-1-phosphate aldolase (EC 4.1.2.19), no gene assigned.
- H2O + L-Lactaldehyde + NAD+ => 2 H+ + L-Lactate + NADH in the cytosol. Lactaldehyde dehydrogenase (EC 1.2.1.22), encoded by WP_037575090.1 or WP_037575613.1 or WP_084703747.1.
- 2-Deoxy-D-ribose 1-phosphate <=> 2-Deoxy-D-ribose 5-phosphate in the cytosol. Phosphopentomutase 2 (deoxyribose) (EC 5.4.2.7), no gene assigned.
- D-tartrate => H2O + Oxaloacetate in the cytosol. D(-)-tartrate dehydratase (EC 4.2.1.81), encoded by WP_037573348.1.
- H2O + Oxaloacetate + Propanoyl-CoA => 2-Methylcitrate + CoA + H+ in the cytosol. 2-methylcitrate synthase (EC 2.3.3.5), no gene assigned.
- 2-Methylcitrate => Cis-2-Methylaconitate + H2O in the cytosol. 2-methylcitrate dehydratase (EC 4.2.1.79), no gene assigned.
- Cis-2-Methylaconitate + H2O <=> Methylisocitrate in the cytosol. 2-methylisocitrate dehydratase (EC 4.2.1.99), encoded by WP_037570303.1.
- ATP + D-Fructose 1-phosphate => ADP + D-Fructose 1,6-bisphosphate + H+ in the cytosol. Fructose-1-phosphate kinase (EC 2.7.1.56), encoded by WP_037571123.1 or WP_037577290.1.
- D-Galactarate => 5-Dehydro-4-deoxy-D-glucarate + H2O in the cytosol. Galactarate dehydratase (EC 4.2.1.42), encoded by WP_037577597.1.
- 5-Dehydro-4-deoxy-D-glucarate => 2-Hydroxy-3-oxopropanoate + Pyruvate in the cytosol. 5-dehydro-4-deoxyglucarate aldolase (EC 4.1.2.20), encoded by WP_037571516.1.
- Hydroxypyruvate <=> 2-Hydroxy-3-oxopropanoate in the cytosol. Hydroxypyruvate isomerase (EC 5.3.1.22), encoded by WP_037577555.1 or WP_037577992.1.
- 2-Hydroxy-3-oxopropanoate + H+ + NADH <=> (R)-Glycerate + NAD+ in the cytosol. Tartronate semialdehyde reductase (EC 1.1.1.60), encoded by WP_037577556.1 or WP_051941255.1 or WP_063836874.1.
- L-Galactonate + NAD+ => H+ + NADH + D-Tagaturonate in the cytosol. L-galactonate oxidoreductase (EC 1.1.1.), encoded by WP_037577115.1.
- D-Altronate + NAD+ <=> H+ + NADH + D-Tagaturonate in the cytosol. Tagaturonate reductase (EC 1.1.1.58), no gene assigned.
- H2O + Melibiose => D-Galactose + D-Glucose in the cytosol. A-galactosidase (melibiose) (EC 3.2.1.22), encoded by WP_037568882.1 or WP_037569206.1.
- ATP + D-Galactose <=> ADP + Alpha-D-Galactose 1-phosphate + H+ in the cytosol. Galactokinase (EC 2.7.1.6), encoded by WP_037573487.1.
- D-Glucarate => 5-Dehydro-4-deoxy-D-glucarate + H2O in the cytosol. Glucarate dehydratase (EC 4.2.1.40), encoded by WP_037569974.1 or WP_037580351.1 or WP_084704078.1.
- Galactitol 1-phosphate + NAD+ <=> H+ + NADH + D-Tagatose 6-phosphate in the cytosol. Galactitol-1-phosphate dehydrogenase (EC 1.1.1.251, 1.1.1.), encoded by WP_037578018.1.
- ATP + D-Tagatose 6-phosphate => ADP + H+ + D-Tagatose 1,6-biphosphate in the cytosol. Phosphofructokinase (EC 2.7.1.56), encoded by WP_037571123.1 or (WP_037573742.1 and WP_084704126.1).
- H+ + Hydroxypyruvate + NADH => (R)-Glycerate + NAD+ in the cytosol. Hydroxypyruvate reductase (NADH) (EC 1.1.1.81), encoded by WP_037574474.1 or WP_037578409.1.
- H+ + Hydroxypyruvate + NADPH => (R)-Glycerate + NADP+ in the cytosol. Hydroxypyruvate reductase (NADPH) (EC 1.1.1.81), encoded by WP_037578409.1.
- Myo-Inositol + NADP+ <=> H+ + NADPH + 2-Inosose in the cytosol. Ketoinositol reductase, encoded by WP_084703675.1.
- H2O + Lactose => D-Galactose + D-Glucose in the cytosol. B-galactosidase (EC 3.2.1.23), encoded by WP_037568874.1 or WP_037570148.1 or WP_051939089.1 or WP_051939166.1.
- H2O + Lactose => D-Galactose + D-Glucose in the periplasm. B-galactosidase (EC 3.2.1.23), encoded by WP_037568876.1 or WP_037582456.1 or WP_051939089.1.
- Succinyl-CoA => (S)-Methylmalonyl-CoA in the cytosol. Methylmalonyl-CoA mutase, encoded by WP_037579190.1.
- H+ + (S)-Methylmalonyl-CoA => CO2 + Propanoyl-CoA in the cytosol. Methylmalonyl-CoA decarboxylase (EC 4.1.1.9), no gene assigned.
- Phosphate + Propanoyl-CoA => CoA + Propanoyl phosphate in the cytosol. Phosphate acetyltransferase (EC 2.3.1.8), no gene assigned.
- ADP + Propanoyl phosphate <=> ATP + Propionate (n-C3:0) in the cytosol. Propionate kinase (EC 2.7.2.15), encoded by WP_037572713.1.
- (R)-Methylmalonyl-CoA <=> (S)-Methylmalonyl-CoA in the cytosol. Methylmalonyl-CoA epimerase (EC 5.1.99.1), encoded by WP_037579705.1 or WP_084704743.1.
- Succinyl-CoA => (R)-Methylmalonyl-CoA in the cytosol. Methylmalonyl-CoA mutase (EC 5.4.99.2), encoded by WP_037579190.1 or WP_051939773.1 or (WP_037580728.1 and WP_051939652.1).
- 2-Oxobutanoate + CoA => Formate + Propanoyl-CoA in the cytosol. 2-Oxobutanoate formate lyase (EC 2.3.1.54), encoded by WP_037577664.1 or (WP_037577663.1 and WP_037577664.1).
- Formyl-CoA + Oxalate <=> Formate + Oxalyl-CoA in the cytosol. Formyl-CoA Transferase (EC 2.8.3.16), encoded by WP_051941394.1.
- H+ + Oxalyl-CoA => CO2 + Formyl-CoA in the cytosol. Oxalyl-CoA decarboxylase (EC 4.1.1.8), encoded by WP_051941247.1.
- H2O + 2-Oxopent-4-enoate => 4-Hydroxy-2-oxopentanoate in the cytosol. 2-oxopent-4-enoate hydratase (EC 4.2.1.80), encoded by WP_037569225.1.
- 2-Phosphoglycolate + H2O => Glycolate + Phosphate in the cytosol. Phosphoglycolate phosphatase (EC 3.1.3.18), encoded by WP_037570228.1 or WP_037570449.1 or WP_037574858.1 or WP_037574946.1.
- Glycolate + Ubiquinone-8 => Glyoxylate + Ubiquinol-8 in the cytosol. Glycolate oxidase, encoded by WP_037569977.1.
- Glycolate + Menaquinone 8 => Glyoxylate + Menaquinol 8 in the cytosol. Glycolate oxidase, encoded by WP_037569977.1.
- 2-Demethylmenaquinone 8 + Glycolate => 2-Demethylmenaquinol 8 + Glyoxylate in the cytosol. Glycolate oxidase, encoded by WP_037569977.1.
- D-Mannose 1-phosphate <=> D-Mannose 6-phosphate in the cytosol. Phosphomannomutase (EC 5.4.2.8), encoded by WP_037568366.1 or WP_037575401.1 or WP_037575617.1 or WP_051939761.1.
- H2O + D-Mannose 6-phosphate => D-Mannose + Phosphate in the cytosol. Mannose 6-phosphate phosphatase, encoded by WP_037571549.1 or WP_037577574.1.
- ATP + D-Mannose => ADP + H+ + D-Mannose 6-phosphate in the cytosol. Hexokinase (D-mannose:ATP) (EC 2.7.1.7), encoded by WP_037571245.1.
- L-Rhamnose <=> L-Rhamnulose in the cytosol. L-rhamnose isomerase (EC 5.3.1.14), encoded by WP_037571370.1.
- ATP + L-Rhamnulose => ADP + H+ + L-Rhamnulose 1-phosphate in the cytosol. Rhamnulokinase (EC 2.7.1.5), encoded by WP_037571374.1.
- H2O + Sucrose => D-Fructose + D-Glucose in the cytosol. Sucrose hydrolyzing enzyme (EC 3.2.1.48), no gene assigned.
- 2-Oxoglutarate + O2 + Taurine => Aminoacetaldehyde + CO2 + H+ + Sulfite + Succinate in the cytosol. Taurine dioxygenase (EC 1.14.11.17), encoded by WP_037570496.1.
- UDPglucose <=> UDPgalactose in the cytosol. UDPglucose 4-epimerase (EC 5.1.3.2), encoded by WP_037570332.1 or WP_037573097.1 or WP_037573489.1 or WP_037574732.1 or WP_037574863.1 or WP_037577991.1 or WP_051938968.1.
- H2O + Uridine => D-Ribose + Uracil in the cytosol. Uridine hydrolase (EC 3.2.2.3), encoded by WP_051939508.1.
- (S)-3-Methyl-2-oxopentanoate + CoA + Ferredoxin (oxidized form 4:2) <=> CO2 + H+ + 2-Methylbutanoyl-CoA + Ferredoxin (reduced form 4:2) in the cytosol. 3-methyl-2-oxopentanoate dehydrogenase (ferredoxin), no gene assigned.
- D-Xylose <=> D-Xylulose in the cytosol. Xylose isomerase (EC 5.3.1.5), encoded by WP_037572925.1.
- ATP + D-Xylulose => ADP + H+ + D-Xylulose 5-phosphate in the cytosol. Xylulokinase (EC 2.7.1.17), encoded by WP_037579754.1.

Subsystem: Alternate Carbon Metabolism